# Sesquiterpenoid and triterpenoid biosynthesis - Rubrobacter xylanophilus
KEGG pathway rxy00909
Organism: Rubrobacter xylanophilus (Prokaryotes > Bacteria > Actinomycetota > Rubrobacter)
Genes are placed on KEGG's reference pathway by orthology. The organism may not use every step.
Class: Metabolism > Metabolism of terpenoids and polyketides

[Reactions]
* Squalene <=> Diploptene (R07322, EC 5.4.99.17). Catalysed by squalene-hopene/tetraprenyl-beta-curcumene cyclase: Rxyl_2756.
* Squalene => Diplopterol. Squalene + H2O <=> Diplopterol (R07323, EC 4.2.1.129). Catalysed by squalene-hopene/tetraprenyl-beta-curcumene cyclase: Rxyl_2756.
